Pathway: Valine, leucine and isoleucine biosynthesis - Synechococcus elongatus PCC 7942 = FACHB-805
KEGG pathway syf00290
Organism: Synechococcus elongatus PCC 7942 = FACHB-805 (Prokaryotes > Bacteria > Cyanobacteriota > Synechococcus)
Genes are placed on KEGG's reference pathway by orthology. The organism may not use every step.
Class: Metabolism > Amino acid metabolism

[Valine/isoleucine biosynthesis, pyruvate => valine / 2-oxobutanoate => isoleucine (module M00019, complete in this genome)]
1. Pyruvate => (S)-2-Acetolactate. (S)-2-Acetolactate + CO2 <=> 2 Pyruvate (R00226, EC 2.2.1.6). Catalysed by acetolactate synthase I/II/III large subunit: Synpcc7942_0139; acetolactate synthase I/III small subunit: Synpcc7942_2434.
2. (S)-2-Acetolactate <=> 3-Hydroxy-3-methyl-2-oxobutanoic acid (R05071, EC 1.1.1.86). Catalysed by ketol-acid reductoisomerase: Synpcc7942_1552.
3. 3-Hydroxy-3-methyl-2-oxobutanoic acid <=> (R)-2,3-Dihydroxy-3-methylbutanoate. (R)-2,3-Dihydroxy-3-methylbutanoate + NADP+ <=> 3-Hydroxy-3-methyl-2-oxobutanoic acid + NADPH + H+ (R04440, EC 1.1.1.86). Catalysed by ketol-acid reductoisomerase: Synpcc7942_1552.
- Alternative to steps 2-3: (S)-2-Acetolactate => (R)-2,3-Dihydroxy-3-methylbutanoate. (R)-2,3-Dihydroxy-3-methylbutanoate + NADP+ <=> (S)-2-Acetolactate + NADPH + H+ (R04439, EC 1.1.1.86). Catalysed by ketol-acid reductoisomerase: Synpcc7942_1552.
4. (R)-2,3-Dihydroxy-3-methylbutanoate => 3-Methyl-2-oxobutanoic acid. (R)-2,3-Dihydroxy-3-methylbutanoate <=> 3-Methyl-2-oxobutanoic acid + H2O (R04441, EC 4.2.1.9). Catalysed by dihydroxy-acid dehydratase: Synpcc7942_0626.
5. 3-Methyl-2-oxobutanoic acid => L-Valine. L-Valine + 2-Oxoglutarate <=> 3-Methyl-2-oxobutanoic acid + L-Glutamate (R01214, EC 2.6.1.42). Catalysed by branched-chain amino acid aminotransferase: Synpcc7942_1029.
6. New starting compound: 2-Oxobutanoate => (S)-2-Aceto-2-hydroxybutanoate. Pyruvate + 2-Oxobutanoate <=> (S)-2-Aceto-2-hydroxybutanoate + CO2 (R08648, EC 2.2.1.6). Catalysed by acetolactate synthase I/II/III large subunit: Synpcc7942_0139; acetolactate synthase I/III small subunit: Synpcc7942_2434.
7. (S)-2-Aceto-2-hydroxybutanoate <=> (R)-3-Hydroxy-3-methyl-2-oxopentanoate (R05069, EC 1.1.1.86). Catalysed by ketol-acid reductoisomerase: Synpcc7942_1552.
8. (R)-3-Hydroxy-3-methyl-2-oxopentanoate <=> (R)-2,3-Dihydroxy-3-methylpentanoate. (R)-2,3-Dihydroxy-3-methylpentanoate + NADP+ <=> (R)-3-Hydroxy-3-methyl-2-oxopentanoate + NADPH + H+ (R05068, EC 1.1.1.86). Catalysed by ketol-acid reductoisomerase: Synpcc7942_1552.
9. (R)-2,3-Dihydroxy-3-methylpentanoate => (S)-3-Methyl-2-oxopentanoic acid. (R)-2,3-Dihydroxy-3-methylpentanoate <=> (S)-3-Methyl-2-oxopentanoic acid + H2O (R05070, EC 4.2.1.9). Catalysed by dihydroxy-acid dehydratase: Synpcc7942_0626.
10. (S)-3-Methyl-2-oxopentanoic acid => L-Isoleucine. L-Isoleucine + 2-Oxoglutarate <=> (S)-3-Methyl-2-oxopentanoic acid + L-Glutamate (R02199, EC 2.6.1.42). Catalysed by branched-chain amino acid aminotransferase: Synpcc7942_1029.

[Leucine biosynthesis, 2-oxoisovalerate => 2-oxoisocaproate (module M00432, complete in this genome)]
1. 3-Methyl-2-oxobutanoic acid + Acetyl-CoA => alpha-Isopropylmalate. alpha-Isopropylmalate + CoA <=> Acetyl-CoA + 3-Methyl-2-oxobutanoic acid + H2O (R01213, EC 2.3.3.13). Catalysed by 2-isopropylmalate synthase: Synpcc7942_0428, Synpcc7942_1410.
2. alpha-Isopropylmalate <=> (2R,3S)-3-Isopropylmalate. alpha-Isopropylmalate <=> 2-Isopropylmaleate + H2O (R03968, EC 4.2.1.33). Catalysed by 3-isopropylmalate/(R)-2-methylmalate dehydratase large subunit: Synpcc7942_1898; 3-isopropylmalate/(R)-2-methylmalate dehydratase small subunit: Synpcc7942_2548. Then: (2R,3S)-3-Isopropylmalate <=> 2-Isopropylmaleate + H2O (R04001, EC 4.2.1.33). Catalysed by 3-isopropylmalate/(R)-2-methylmalate dehydratase large subunit: Synpcc7942_1898; 3-isopropylmalate/(R)-2-methylmalate dehydratase small subunit: Synpcc7942_2548.
3. (2R,3S)-3-Isopropylmalate => 4-Methyl-2-oxopentanoate. (2R,3S)-3-Isopropylmalate + NAD+ <=> (2S)-2-Isopropyl-3-oxosuccinate + NADH + H+ (R04426, EC 1.1.1.85). Catalysed by 3-isopropylmalate dehydrogenase: Synpcc7942_1505. Then: 4-Methyl-2-oxopentanoate + CO2 <=> (2S)-2-Isopropyl-3-oxosuccinate (R01652). Non-enzymatic.

[Isoleucine biosynthesis, pyruvate => 2-oxobutanoate (module M00535, partly present)]
1. Pyruvate => (R)-2-Methylmalate. Reaction R07399. No gene is listed for this step.
2. (R)-2-Methylmalate => 2-Methylmaleate. (R)-2-Methylmalate <=> 2-Methylmaleate + H2O (R03896, EC 4.2.1.35). Catalysed by 3-isopropylmalate/(R)-2-methylmalate dehydratase large subunit: Synpcc7942_1898; 3-isopropylmalate/(R)-2-methylmalate dehydratase small subunit: Synpcc7942_2548.
3. 2-Methylmaleate => D-erythro-3-Methylmalate. 2-Methylmaleate + H2O <=> D-erythro-3-Methylmalate (R03898, EC 4.2.1.35). Catalysed by 3-isopropylmalate/(R)-2-methylmalate dehydratase large subunit: Synpcc7942_1898; 3-isopropylmalate/(R)-2-methylmalate dehydratase small subunit: Synpcc7942_2548.
4. D-erythro-3-Methylmalate => 2-Oxobutanoate. 2-Oxobutanoate + CO2 + NADH + H+ <=> D-erythro-3-Methylmalate + NAD+ (R00994, EC 1.1.1.85). Catalysed by 3-isopropylmalate dehydrogenase: Synpcc7942_1505.

[Further reactions]
- 3-Methyl-2-oxobutanoic acid <=> L-Valine. L-Valine + Pyruvate <=> 3-Methyl-2-oxobutanoic acid + L-Alanine (R01215, EC 2.6.1.66). Catalysed by valine--pyruvate aminotransferase: Synpcc7942_2258.
- L-Leucine <=> 4-Methyl-2-oxopentanoate. L-Leucine + 2-Oxoglutarate <=> 4-Methyl-2-oxopentanoate + L-Glutamate (R01090, EC 2.6.1.42). Catalysed by branched-chain amino acid aminotransferase: Synpcc7942_1029.

[Modules complete in this genome]
- Valine/isoleucine biosynthesis, pyruvate => valine / 2-oxobutanoate => isoleucine (M00019)
- Leucine biosynthesis, 2-oxoisovalerate => 2-oxoisocaproate (M00432)
